Organism: Saccharomonospora marina XMU15. Proteins placed by automatic annotation (unreviewed entries).

Sub-pathway: pyridoxine 5'-phosphate from D-erythrose 4-phosphate
Step 3 of 5: phosphoserine transaminase (EC 2.6.1.52). Genes: serC (SacmaDRAFT_4735, H5WY42)
  O-phospho-L-serine + 2-oxoglutarate = 3-phosphooxypyruvate + L-glutamate [RHEA:14329]
  4-(phosphooxy)-L-threonine + 2-oxoglutarate = (R)-3-hydroxy-2-oxo-4-phosphooxybutanoate + L-glutamate [RHEA:16573]

Pathway: pyridoxine 5'-phosphate biosynthesis (cofactor biosynthesis) in Saccharomonospora marina XMU15.
